# Protein export - Celerinatantimonas diazotrophica
KEGG pathway cdiz03060
Organism: Celerinatantimonas diazotrophica (Prokaryotes > Bacteria > other Gammaproteobacteria > Celerinatantimonas)
The steps and any description are KEGG's general ones. This genome's genes are matched to them by orthology.
Class: Genetic Information Processing > Folding, sorting and degradation

Genes
* secY (CEDIAZO_00667): Protein translocase subunit SecY [K03076]
* secE (CEDIAZO_03473): Protein translocase subunit SecE [K03073]
* secG (CEDIAZO_02684): Protein-export membrane protein SecG [K03075]
* secD (CEDIAZO_01531): Protein translocase subunit SecD [K03072]
* secF (CEDIAZO_01532): Protein translocase subunit SecF [K03074]
* yajC (CEDIAZO_01530): Sec translocon accessory complex subunit YajC [K03210]
* yidC (CEDIAZO_00079): Membrane protein insertase YidC [K03217]
* secA (CEDIAZO_03151): Protein translocase subunit SecA [K03070; EC 7.4.2.8]
* secB (CEDIAZO_00632): Protein-export protein SecB [K03071]
* ffh (CEDIAZO_01139): Signal recognition particle protein [K03106; EC 3.6.5.4]
* ftsY_2 (CEDIAZO_03510): Signal recognition particle receptor FtsY [K03110]
* tatA (CEDIAZO_00011): Sec-independent protein translocase protein TatA [K03116]
* tatB (CEDIAZO_00010): Sec-independent protein translocase protein TatB [K03117]
* tatC (CEDIAZO_00009): Sec-independent protein translocase protein TatC [K03118]
* lepB (CEDIAZO_01054): Signal peptidase I [K03100; EC 3.4.21.89]
* lspA (CEDIAZO_00936): Lipoprotein signal peptidase [K03101; EC 3.4.23.36]
